A KEGG organism pathway
Organism: Telluria mixta (Prokaryotes > Bacteria > Betaproteobacteria > Telluria)
Derived from the reference map by orthology, which does not show that the pathway is active here.

## Reaction sequence 1
(1) L-Aspartate => Iminoaspartate. L-Aspartate + Oxygen <=> Iminoaspartate + Hydrogen peroxide (R00481, EC 1.4.3.16). Catalysed by L-aspartate oxidase: nadB (P0M04_26295).
(2) Iminoaspartate => Quinolinate. Quinolinate + 2 H2O + Orthophosphate <=> Iminoaspartate + Glycerone phosphate (R04292, EC 2.5.1.72). Catalysed by quinolinate synthase: nadA (P0M04_26270).
(3) Quinolinate => Nicotinate D-ribonucleotide. Nicotinate D-ribonucleotide + Diphosphate + CO2 <=> Quinolinate + 5-Phospho-alpha-D-ribose 1-diphosphate (R03348, EC 2.4.2.19). Catalysed by nicotinate-nucleotide pyrophosphorylase (carboxylating): nadC (P0M04_26275).
(4) Nicotinate D-ribonucleotide <=> Deamino-NAD+. ATP + Nicotinate D-ribonucleotide <=> Diphosphate + Deamino-NAD+ (R03005, EC 2.7.7.18). Catalysed by nicotinate-nucleotide adenylyltransferase: P0M04_13685.
(5) Deamino-NAD+ => NAD+. ATP + Deamino-NAD+ + L-Glutamine + H2O <=> AMP + Diphosphate + NAD+ + L-Glutamate (R00257, EC 6.3.5.1). Catalysed by NAD+ synthase (glutamine-hydrolysing): P0M04_31700.

## Further reactions
  Nicotinate => 6-Hydroxynicotinate. Nicotinate + H2O + 2 Ferricytochrome <=> 6-Hydroxynicotinate + 2 Ferrocytochrome + 2 H+ (R09473, EC 1.17.2.1). Catalysed by nicotinate dehydrogenase subunit A: P0M04_28985; nicotinate dehydrogenase subunit B: P0M04_28990.
  Succinate semialdehyde => Succinate. Succinate semialdehyde + NAD+ + H2O <=> Succinate + NADH + H+ (R00713, EC 1.2.1.16). Catalysed by succinate-semialdehyde dehydrogenase / glutarate-semialdehyde dehydrogenase: P0M04_11580, P0M04_16250, P0M04_19875.
  Succinate semialdehyde => Succinate. Succinate semialdehyde + NADP+ + H2O <=> Succinate + NADPH + H+ (R00714, EC 1.2.1.16, 1.2.1.79). Catalysed by succinate-semialdehyde dehydrogenase / glutarate-semialdehyde dehydrogenase: P0M04_11580, P0M04_16250, P0M04_19875.
  Nicotinate D-ribonucleotide <=> Nicotinate. Nicotinate D-ribonucleotide + Diphosphate + ADP + Orthophosphate <=> Nicotinate + 5-Phospho-alpha-D-ribose 1-diphosphate + ATP + H2O + H+ (R01724, EC 6.3.4.21). Catalysed by nicotinate phosphoribosyltransferase: pncB (P0M04_20440).
  Nicotinate D-ribonucleotide => Nicotinate D-ribonucleoside. Nicotinate D-ribonucleotide + H2O <=> Nicotinate D-ribonucleoside + Orthophosphate (R03346, EC 3.1.3.5). Catalysed by 5'-nucleotidase: P0M04_03135, P0M04_32575; 5'/3'-nucleotidase: surE (P0M04_17445).
  Nicotinate D-ribonucleoside <=> Nicotinate. Nicotinate D-ribonucleoside + Orthophosphate <=> Nicotinate + alpha-D-Ribose 1-phosphate + H+ (R02295, EC 2.4.2.1). Catalysed by purine-nucleoside phosphorylase: xapA (P0M04_03025).
  Deamino-NAD+ => Nicotinate D-ribonucleotide. Deamino-NAD+ + H2O <=> AMP + Nicotinate D-ribonucleotide (R03004, EC 3.6.1.22). Catalysed by NAD+ diphosphatase: nudC (P0M04_10305).
  NAD+ => Nicotinamide. NAD+ + H2O <=> Nicotinamide + ADP-ribose (R00102, EC 3.2.2.5). Catalysed by NAD(P)(+) glycohydrolase toxin Tse6: P0M04_28865.
  Nicotinamide => Nicotinate. Nicotinamide + H2O <=> Nicotinate + Ammonia (R01268, EC 3.5.1.19). Catalysed by nicotinamidase/pyrazinamidase: P0M04_20605.
  NAD+ => Nicotinamide D-ribonucleotide. NAD+ + H2O <=> AMP + Nicotinamide D-ribonucleotide (R00103, EC 3.6.1.22). Catalysed by NAD+ diphosphatase: nudC.
  Nicotinamide D-ribonucleotide <=> NAD+. ATP + Nicotinamide D-ribonucleotide <=> Diphosphate + NAD+ (R00137, EC 2.7.7.18). Catalysed by nicotinate-nucleotide adenylyltransferase: P0M04_13685.
  NAD+ => NADP+. ATP + NAD+ <=> ADP + NADP+ (R00104, EC 2.7.1.23). Catalysed by NAD+ kinase: P0M04_11535.
  NAD+ <=> NADP+. NADPH + NAD+ + H+ <=> NADP+ + NADH + H+ (R13176, EC 7.1.1.1). Catalysed by proton-translocating NAD(P)+ transhydrogenase subunit alpha: P0M04_11185, P0M04_11190, P0M04_22155, P0M04_22160, P0M04_22300, P0M04_22305, P0M04_26440, P0M04_26445; proton-translocating NAD(P)+ transhydrogenase subunit beta: P0M04_11195, P0M04_22150, P0M04_22295.
  Nicotinamide D-ribonucleotide => Nicotinate D-ribonucleotide. Nicotinamide D-ribonucleotide + H2O <=> Nicotinate D-ribonucleotide + Ammonia (R02322, EC 3.5.1.42). Catalysed by nicotinamide-nucleotide amidase: P0M04_11960.
  Nicotinamide D-ribonucleotide => Nicotinamide-beta-riboside. Nicotinamide D-ribonucleotide + H2O <=> Nicotinamide-beta-riboside + Orthophosphate (R02323, EC 3.1.3.5). Catalysed by 5'-nucleotidase: P0M04_03135, P0M04_32575; 5'/3'-nucleotidase: surE.
  Nicotinamide-beta-riboside <=> Nicotinamide. Nicotinamide-beta-riboside + Orthophosphate <=> Nicotinamide + alpha-D-Ribose 1-phosphate (R02294, EC 2.4.2.1). Catalysed by purine-nucleoside phosphorylase: xapA.

Name of this pathway: Nicotinate and nicotinamide metabolism - Telluria mixta
KEGG pathway tmj00760
Class: Metabolism > Metabolism of cofactors and vitamins

## Modules complete in this genome
  NAD biosynthesis, aspartate => quinolinate => NAD (M00115)
